beta-Alanine metabolism - Yarrowia lipolytica
KEGG pathway yli00410
Organism: Yarrowia lipolytica (Eukaryotes > Fungi > Ascomycetes > Dipodascomycetes)
The steps and any description are KEGG's general ones. This genome's genes are matched to them by orthology.
Class: Metabolism > Metabolism of other amino acids

Malonate semialdehyde pathway, propanoyl-CoA => acetyl-CoA (module M00013, complete in this genome)
(1) Propanoyl-CoA <=> Propenoyl-CoA. Propanoyl-CoA + Oxygen <=> Propenoyl-CoA + Hydrogen peroxide (R12356, EC 1.3.3.6). Catalysed by acyl-CoA oxidase: YALI0D24750g, YALI0C23859g, YALI0F10857g, YALI0E32835g, YALI0E06567g, YALI0E27654g.
(2) Propenoyl-CoA <=> 3-Hydroxypropionyl-CoA. 3-Hydroxypropionyl-CoA <=> Propenoyl-CoA + H2O (R03045, EC 4.2.1.17, 4.2.1.-). Catalysed by enoyl-CoA hydratase: YALI0B10406g; multifunctional beta-oxidation protein: YALI0E15378g.
(3) 3-Hydroxypropionyl-CoA <=> 3-Hydroxypropanoate. 3-Hydroxypropanoate + CoA <=> 3-Hydroxypropionyl-CoA + H2O (R03158, EC 3.1.2.4). Catalysed by 3-hydroxyisobutyryl-CoA hydrolase: YALI0D06215g.
(4) 3-Hydroxypropanoate <=> 3-Oxopropanoate. 3-Hydroxypropanoate + NAD+ <=> 3-Oxopropanoate + NADH + H+ (R01608, EC 1.1.1.59). Catalysed by 3-hydroxyisobutyrate/3-hydroxypropionate dehydrogenase: YALI0F02607g.
(5) 3-Oxopropanoate => Acetyl-CoA. 3-Oxopropanoate + CoA + NAD+ <=> Acetyl-CoA + CO2 + NADH + H+ (R00705, EC 1.2.1.18, 1.2.1.27). Catalysed by malonate-semialdehyde dehydrogenase (acetylating) / methylmalonate-semialdehyde dehydrogenase: YALI0C01859g. Alternatively: 3-Oxopropanoate + CoA + NADP+ <=> Acetyl-CoA + CO2 + NADPH + H+ (R00706, EC 1.2.1.18). Catalysed by malonate-semialdehyde dehydrogenase (acetylating) / methylmalonate-semialdehyde dehydrogenase: YALI0C01859g.

Further reactions
beta-Alanine <=> 3-Oxopropanoate. beta-Alanine + 2-Oxoglutarate <=> 3-Oxopropanoate + L-Glutamate (R00908, EC 2.6.1.19). Catalysed by 4-aminobutyrate aminotransferase / (S)-3-amino-2-methylpropionate transaminase: YALI0E18238g.
beta-Alanine => Pantothenate. ATP + (R)-Pantoate + beta-Alanine <=> AMP + Diphosphate + Pantothenate (R02473, EC 6.3.2.1). Catalysed by pantoate--beta-alanine ligase: YALI0B06006g.
L-Aspartate => beta-Alanine. L-Aspartate <=> beta-Alanine + CO2 (R00489, EC 4.1.1.15). Catalysed by glutamate decarboxylase: YALI0F08415g, YALI0C16753g.
Spermine => Spermidine + 3-Aminopropanal. Spermine + Oxygen + H2O <=> Spermidine + 3-Aminopropanal + Hydrogen peroxide (R09076, EC 1.5.3.17). Catalysed by polyamine oxidase: YALI0B23430g.
3-Aminopropanal => beta-Alanine. 3-Aminopropanal + NAD+ + H2O <=> beta-Alanine + NADH + H+ (R00904, EC 1.2.1.3). Catalysed by aldehyde dehydrogenase (NAD+): YALI0B01298g, YALI0E00264g, YALI0F23793g, YALI0C03025g, YALI0F04444g, YALI0A17875g, YALI0D07942g.
4-Aminobutyraldehyde => 4-Aminobutanoate. 4-Aminobutyraldehyde + NAD+ + H2O <=> 4-Aminobutanoate + NADH + H+ (R02549, EC 1.2.1.3). Catalysed by aldehyde dehydrogenase (NAD+): YALI0B01298g, YALI0E00264g, YALI0F23793g, YALI0C03025g, YALI0F04444g, YALI0A17875g, YALI0D07942g.
1,3-Diaminopropane => 3-Aminopropanal. 1,3-Diaminopropane + Oxygen + H2O <=> 3-Aminopropanal + Ammonia + Hydrogen peroxide (R03139, EC 1.4.3.21). Catalysed by primary-amine oxidase: YALI0C22792g, YALI0C18315g, YALI0A16445g.
Spermidine => 3-Aminopropanal. Spermidine + Oxygen + H2O <=> Putrescine + 3-Aminopropanal + Hydrogen peroxide (R09077, EC 1.5.3.17). Catalysed by polyamine oxidase: YALI0B23430g.

Modules complete in this genome
Malonate semialdehyde pathway, propanoyl-CoA => acetyl-CoA (M00013)
